Glycolysis in candidate division MSBL1 archaeon SCGC-AAA261D19

Class: Carbohydrate degradation. Proteins placed by automatic annotation (unreviewed entries).

Sub-pathway: pyruvate from D-glyceraldehyde 3-phosphate
Step 2 of 5: phosphoglycerate kinase (EC 2.7.2.3). Genes: pgk (AKJ43_02050, A0A133V790)
  (2R)-3-phosphoglycerate + ATP = (2R)-3-phospho-glyceroyl phosphate + ADP [RHEA:14801]
